One subsystem of EMBL GEMs Thioalkalivibrio denitrificans ALJD, a genome-scale metabolic model of Thioalkalivibrio denitrificans ALJD: 65 reactions and 3 genes.
The model file names no subsystems; reactions are grouped by the subsystem or pathway that their identifiers have in BiGG, VMH, KEGG or MetaCyc, so a group may be only a fragment of its pathway.

1. D Glycerate 2 phosphate transport via diffusion extracellular to periplasm
   D-Glycerate 2-phosphate [extracellular space] <=> D-Glycerate 2-phosphate [periplasm]
   Genes: WP_077279066.1

2. 3 Phospho D glycerate transport via diffusion extracellular to periplasm
   3-Phospho-D-glycerate [extracellular space] <=> 3-Phospho-D-glycerate [periplasm]
   Genes: WP_077279066.1

3. Cisaconitat transport via diffusion extracellular to periplasm
   Cis-Aconitate [extracellular space] <=> Cis-Aconitate [periplasm]
   Genes: WP_077279066.1

4. Acetate transport via diffusion (extracellular to periplasm)
   Acetate [extracellular space] <=> Acetate [periplasm]
   Genes: WP_077277355.1 or WP_077277523.1

5. D-alanyl-D-alanine (DalaDala) transport via diffusion (extracellular to periplasm)
   D-Alanyl-D-alanine [extracellular space] <=> D-Alanyl-D-alanine [periplasm]

6. GlcNAc-anhMurNAc transport via diffusion (extracellular to periplasm)
   N-Acetyl-D-glucosamine(anhydrous)N-Acetylmuramic acid [extracellular space] <=> N-Acetyl-D-glucosamine(anhydrous)N-Acetylmuramic acid [periplasm]

7. L-arginine transport via diffusion (extracellular to periplasm)
   L-Arginine [extracellular space] <=> L-Arginine [periplasm]

8. Arsenite transport via diffusion (extracellular to periplasm)
   Arsenite [extracellular space] <=> Arsenite [periplasm]

9. Butyrate transport via diffusion (extracellular to periplasm)
   Butyrate (n-C4:0) [extracellular space] <=> Butyrate (n-C4:0) [periplasm]
   Genes: WP_077277355.1 or WP_077277523.1

10. Calcium (Ca+2) transport via diffusion (extracellular to periplasm), EC 3.6.3.8
   Calcium [extracellular space] <=> Calcium [periplasm]
   Genes: WP_077277355.1 or WP_077277523.1

11. Cadmium (Cd+2) transport via diffusion (extracellular to periplasm)
   Cadmium [extracellular space] <=> Cadmium [periplasm]
   Genes: WP_077277355.1 or WP_077277523.1

12. L-Cysteinylglycine transport via diffusion (extracellular to periplasm)
   Cys-Gly [extracellular space] <=> Cys-Gly [periplasm]

13. Choline transport via diffusion (extracellular to periplasm)
   Choline [extracellular space] <=> Choline [periplasm]

14. Cellobiose transport transport via diffusion extracellular to periplasm
   Cellobiose [extracellular space] <=> Cellobiose [periplasm]
   Genes: WP_077279066.1

15. Cellobiose transport via permease
   Cellobiose [periplasm] => Cellobiose [cytosol]

16. Chloride (Cl-1) transport via diffusion (extracellular to periplasm)
   Chloride [extracellular space] <=> Chloride [periplasm]
   Genes: WP_077277355.1 or WP_077277523.1

17. CO2 transport via diffusion (extracellular to periplasm)
   CO2 [extracellular space] <=> CO2 [periplasm]
   Genes: WP_077277355.1 or WP_077277523.1

18. Cobalt (Co+2) transport via diffusion (extracellular to periplasm)
   Co2+ [extracellular space] <=> Co2+ [periplasm]
   Genes: WP_077277355.1 or WP_077277523.1

19. Copper (Cu+2) transport via diffusion (extracellular to periplasm)
   Cu2+ [extracellular space] <=> Cu2+ [periplasm]
   Genes: WP_077277355.1 or WP_077277523.1

20. Copper (Cu+1) transport via diffusion (extracellular to periplasm)
   Cu+ [extracellular space] <=> Cu+ [periplasm]
   Genes: WP_077277355.1 or WP_077277523.1

21. D-arabinose transport via diffusion (extracellular to periplasm)
   D Arabinose [extracellular space] <=> D Arabinose [periplasm]
   Genes: WP_077279066.1

22. Deoxyribose transport via diffusion extracellular to periplasm
   Deoxyribose [extracellular space] <=> Deoxyribose [periplasm]
   Genes: WP_077279066.1

23. Ethanol transport via diffusion (extracellular to periplasm)
   Ethanol [extracellular space] <=> Ethanol [periplasm]
   Genes: WP_077277355.1 or WP_077277523.1

24. Formaldehyde transport via diffusion (extracellular to periplasm)
   Formaldehyde [extracellular space] <=> Formaldehyde [periplasm]

25. Iron (II) transport via diffusion (extracellular to periplasm)
   Fe2+ [extracellular space] <=> Fe2+ [periplasm]
   Genes: WP_077277355.1 or WP_077277523.1

26. Iron (III) transport via diffusion (extracellular to periplasm)
   Fe3+ [extracellular space] <=> Fe3+ [periplasm]
   Genes: WP_077277355.1 or WP_077277523.1

27. Formamide transport via diffusion extracellular to periplasm
   Formamide [extracellular space] <=> Formamide [periplasm]
   Genes: WP_077279066.1

28. Formate transport via diffusion (extracellular to periplasm)
   Formate [extracellular space] <=> Formate [periplasm]
   Genes: WP_077277355.1 or WP_077277523.1

29. Glycero-3-phosphoethanolamine transport via diffusion (extracellular to periplasm)
   Sn-Glycero-3-phosphoethanolamine [extracellular space] <=> Sn-Glycero-3-phosphoethanolamine [periplasm]

30. D-gluconate transport via diffusion (extracellular to periplasm)
   D-Gluconate [extracellular space] <=> D-Gluconate [periplasm]

31. D-glucuronat transport via diffusion (extracellular to periplasm)
   D-Glucuronate [extracellular space] <=> D-Glucuronate [periplasm]
   Genes: WP_077277355.1 or WP_077277523.1

32. Glycerol transport via diffusion (extracellular to periplasm)
   Glycerol [extracellular space] <=> Glycerol [periplasm]
   Genes: WP_077277355.1 or WP_077277523.1

33. Glutathione transport via diffusion (extracellular to periplasm)
   Reduced glutathione [extracellular space] <=> Reduced glutathione [periplasm]

34. H2O transport via diffusion (extracellular to periplasm)
   H2O [extracellular space] <=> H2O [periplasm]
   Genes: WP_077277355.1 or WP_077277523.1 (can also be spontaneous)

35. Hydrogen transport via diffusion (extracellular to periplasm)
   H2 [extracellular space] <=> H2 [periplasm]
   Genes: WP_077277355.1 or WP_077277523.1

36. Proton transport via diffusion (extracellular to periplasm)
   H+ [extracellular space] <=> H+ [periplasm]
   Genes: WP_077277355.1 or WP_077277523.1

37. Hexanoate transport via diffusion (extracellular to periplasm)
   Hexanoate (n-C6:0) [extracellular space] <=> Hexanoate (n-C6:0) [periplasm]

38. Hypoxanthine transport via diffusion (extracellular to periplasm)
   Hypoxanthine [extracellular space] <=> Hypoxanthine [periplasm]
   Genes: WP_077277355.1 or WP_077277523.1

39. Citrate transport via diffusion extracellular to periplasm
   Isocitrate [extracellular space] <=> Isocitrate [periplasm]
   Genes: WP_077279066.1

40. L-isoleucine transport via diffusion (extracellular to periplasm)
   L-Isoleucine [extracellular space] <=> L-Isoleucine [periplasm]
   Genes: WP_077277355.1 or WP_077277523.1

41. Potassium transport via diffusion (extracellular to periplasm)
   Potassium [extracellular space] <=> Potassium [periplasm]
   Genes: WP_077277355.1 or WP_077277523.1

42. L-leucine transport via diffusion (extracellular to periplasm)
   L-Leucine [extracellular space] <=> L-Leucine [periplasm]
   Genes: WP_077277355.1 or WP_077277523.1

43. Methanol transport via diffusion (extracellular to periplasm)
   Methanol [extracellular space] <=> Methanol [periplasm]
   Genes: WP_077277355.1 or WP_077277523.1

44. Magnesium (Mg+2) transport via diffusion (extracellular to periplasm)
   Magnesium [extracellular space] <=> Magnesium [periplasm]
   Genes: WP_077277355.1 or WP_077277523.1

45. Manganese (Mn+2) transport via diffusion (extracellular to periplasm)
   Mn2+ [extracellular space] <=> Mn2+ [periplasm]
   Genes: WP_077277355.1 or WP_077277523.1

46. Molybdate transport via diffusion (extracellular to periplasm)
   Molybdate [extracellular space] <=> Molybdate [periplasm]
   Genes: WP_077277355.1 or WP_077277523.1

47. Methanesulfonate transport via diffusion (extracellular to periplasm)
   Methanesulfonate [extracellular space] <=> Methanesulfonate [periplasm]
   Genes: WP_077277355.1 or WP_077277523.1

48. Nitrious oxide transport via diffusion (extracellular to periplasm)
   Nitrous oxide [extracellular space] <=> Nitrous oxide [periplasm]

49. Sodium transport via diffusion (extracellular to periplasm)
   Sodium [extracellular space] <=> Sodium [periplasm]
   Genes: WP_077277355.1 or WP_077277523.1

50. Ammonia transport via diffusion (extracellular to periplasm)
   Ammonium [extracellular space] <=> Ammonium [periplasm]
   Genes: WP_077277355.1 or WP_077277523.1 (can also be spontaneous)

51. Nickel transport via diffusion (extracellular to periplasm)
   Nickel [extracellular space] <=> Nickel [periplasm]
   Genes: WP_077277355.1 or WP_077277523.1

52. Nitrite transport via diffusion (extracellular to periplasm)
   Nitrite [extracellular space] <=> Nitrite [periplasm]
   Genes: WP_077277355.1 or WP_077277523.1

53. Nitrate transport via diffusion (extracellular to periplasm)
   Nitrate [extracellular space] <=> Nitrate [periplasm]
   Genes: WP_077277355.1 or WP_077277523.1

54. Oxaloacetate transport via diffusion extracellular to periplasm, EC 5.3.2.2
   Oxaloacetate [extracellular space] <=> Oxaloacetate [periplasm]
   Genes: WP_077279066.1

55. Octanoate transport via diffusion (extracellular to periplasm)
   Octanoate (n-C8:0) [extracellular space] <=> Octanoate (n-C8:0) [periplasm]

56. Phosphate transport via diffusion (extracellular to periplasm)
   Phosphate [extracellular space] <=> Phosphate [periplasm]
   Genes: WP_077277355.1 or WP_077277523.1

57. Propionate transport via diffusion
   Propionate (n-C3:0) [extracellular space] <=> Propionate (n-C3:0) [periplasm]
   Genes: WP_077277355.1 or WP_077277523.1

58. L-Prolinylglycine transport via diffusion (extracellular to periplasm)
   L-Prolinylglycine [extracellular space] <=> L-Prolinylglycine [periplasm]

59. Pyruvate transport via diffusion (extracellular to periplasm)
   Pyruvate [extracellular space] <=> Pyruvate [periplasm]
   Genes: WP_077277355.1 or WP_077277523.1

60. Sulfate transport via diffusion (extracellular to periplasm)
   Sulfate [extracellular space] <=> Sulfate [periplasm]
   Genes: WP_077277355.1 or WP_077277523.1

61. Tetrathionate transport via diffusion extracellular to periplasm
   Tetrathionate [extracellular space] <=> Tetrathionate [periplasm]
   Genes: WP_077279066.1

62. Trehalose transport via diffusion (extracellular to periplasm)
   Trehalose [extracellular space] <=> Trehalose [periplasm]

63. Thiosulfate transport via diffusion (extracellular to periplasm)
   Thiosulfate [extracellular space] <=> Thiosulfate [periplasm]
   Genes: WP_077277355.1 or WP_077277523.1

64. L-valine transport via diffusion (extracellular to periplasm)
   L-Valine [extracellular space] <=> L-Valine [periplasm]
   Genes: WP_077277355.1 or WP_077277523.1

65. Zinc (Zn+2) transport via diffusion (extracellular to periplasm)
   Zinc [extracellular space] <=> Zinc [periplasm]
   Genes: WP_077277355.1 or WP_077277523.1

Subsystem: Transport, Outer Membrane Porin